Siroheme biosynthesis in Desulfosporosinus lacus DSM 15449

Class: Porphyrin-containing compound metabolism. Proteins placed by automatic annotation (unreviewed entries).

Sub-pathway: sirohydrochlorin from precorrin-2
Step 1 of 1: precorrin-2 dehydrogenase (EC 1.3.1.76). Genes: SAMN02746098_02031 (A0A1M5XHU4)
  precorrin-2 + NAD(+) = sirohydrochlorin + NADH + 2 H(+) [RHEA:15613]
